One subsystem of Path2Models BMID000000141879, a genome-scale metabolic model of Psychrobacter cryohalolentis (strain K5): 34 reactions and 39 genes.
The model assigns no subsystems; reactions are grouped by the KEGG pathway of their KEGG reaction, so a group may be only a fragment of its pathway. Arrows are two-way because the pipeline did not curate directions.

reaction | equation | compartment | EC | gene rule | PMID
Palmitoyl-CoA:oxygen 2-oxidoreductase | H(+) + palmitoyl-CoA + FAD <=> H(+) + FADH2 + (E)-hexadec-2-enoyl-CoA | intracellular | 1.3.3.6, 1.3.8.7, 1.3.8.8, 1.3.8.9, 1.3.99.-, 1.3.99.13, 1.3.99.3 | PCRYO_RS10835 | -
(S)-3-Hydroxyhexadecanoyl-CoA hydro-lyase | H2O + (E)-hexadec-2-enoyl-CoA <=> (S)-3-hydroxypalmitoyl-CoA | intracellular | 4.2.1.17, 4.2.1.74 | PCRYO_RS07850 or fadB | -
(S)-3-Hydroxyhexadecanoyl-CoA:NAD+ oxidoreductase | H(+) + NADH(2-) + 3-oxopalmitoyl-CoA(4-) <=> NAD(+) + (S)-3-hydroxypalmitoyl-CoA | intracellular | 1.1.1.211, 1.1.1.35 | PCRYO_RS07850 or fadB | -
(S)-3-Hydroxybutanoyl-CoA:NAD+ oxidoreductase | H(+) + NADH(2-) + acetoacetyl-CoA(4-) <=> (S)-3-hydroxybutanoyl-CoA(4-) + NAD(+) | intracellular | 1.1.1.157, 1.1.1.211, 1.1.1.35 | PCRYO_RS07850 or fadB or PCRYO_RS06335 | -
(S)-3-Hydroxybutanoyl-CoA hydro-lyase | H2O + crotonoyl-CoA(4-) <=> (S)-3-hydroxybutanoyl-CoA(4-) | intracellular | 4.2.1.-, 4.2.1.116, 4.2.1.17, 4.2.1.55 | PCRYO_RS07850 or fadB or MetaCyc_GHE9_777_MONOMER or MetaCyc_GHE9_1051_MONOMER or MetaCyc_GHE9_1545_MONOMER | -
(S)-3-Hydroxybutanoyl-CoA 3-epimerase | (R)-3-hydroxybutanoyl-CoA(4-) <=> (S)-3-hydroxybutanoyl-CoA(4-) | intracellular | 5.1.2.3 | PCRYO_RS07850 or fadB | -
(S)-hydroxyhexanoyl-CoA:NAD+ oxidoreductase | H(+) + NADH(2-) + 3-oxohexanoyl-CoA <=> (S)-3-hydroxyhexanoyl-CoA + NAD(+) | intracellular | 1.1.1.211, 1.1.1.35 | PCRYO_RS07850 or fadB | -
(S)-Hydroxyhexanoyl-CoA hydro-lyase | H2O + trans-hex-2-enoyl-CoA <=> (S)-3-hydroxyhexanoyl-CoA | intracellular | 4.2.1.-, 4.2.1.17, 4.2.1.74 | PCRYO_RS07850 or fadB | -
(S)-hydroxyoctanoyl-CoA:NAD+ oxidoreductase | H(+) + NADH(2-) + 3-oxooctanoyl-CoA <=> (S)-3-hydroxyoctanoyl-CoA + NAD(+) | intracellular | 1.1.1.211, 1.1.1.35 | PCRYO_RS07850 or fadB | -
(S)-Hydroxyoctanoyl-CoA hydro-lyase | H2O + trans-oct-2-enoyl-CoA <=> (S)-3-hydroxyoctanoyl-CoA | intracellular | 4.2.1.17, 4.2.1.74 | PCRYO_RS07850 or fadB | -
(S)-hydroxydecanoyl-CoA:NAD+ oxidoreductase | H(+) + NADH(2-) + 3-oxodecanoyl-CoA <=> (S)-3-hydroxydecanoyl-CoA + NAD(+) | intracellular | 1.1.1.211, 1.1.1.35 | PCRYO_RS07850 or fadB | -
(S)-Hydroxydecanoyl-CoA hydro-lyase | H2O + trans-dec-2-enoyl-CoA <=> (S)-3-hydroxydecanoyl-CoA | intracellular | 4.2.1.17, 4.2.1.74 | PCRYO_RS07850 or fadB or MetaCyc_GHE9_777_MONOMER or MetaCyc_GHE9_1051_MONOMER or MetaCyc_GHE9_1545_MONOMER | -
(S)-3-hydroxydodecanoyl-CoA:NAD+ oxidoreductase | H(+) + NADH(2-) + 3-oxolauroyl-CoA <=> (S)-3-hydroxylauroyl-CoA + NAD(+) | intracellular | 1.1.1.211, 1.1.1.35 | PCRYO_RS07850 or fadB | -
(S)-3-Hydroxydodecanoyl-CoA hydro-lyase | H2O + trans-dodec-2-enoyl-CoA(4-) <=> (S)-3-hydroxylauroyl-CoA | intracellular | 4.2.1.17, 4.2.1.74 | PCRYO_RS07850 or fadB | -
primary_alcohol:NAD+ oxidoreductase | H(+) + NADH(2-) + aldehyde <=> NAD(+) + a primary alcohol | intracellular | 1.1.1.1, 1.1.1.71 | PCRYO_RS00090 or PCRYO_RS07290 or PCRYO_RS09925 or MetaCyc_GHE9_18_MONOMER or MetaCyc_GHE9_19_MONOMER or MetaCyc_GHE9_890_MONOMER or MetaCyc_GHE9_1042_MONOMER or MetaCyc_GHE9_1823_MONOMER or MetaCyc_GHE9_1981_MONOMER | -
(S)-3-Hydroxytetradecanoyl-CoA:NAD+ oxidoreductase | H(+) + NADH(2-) + 3-oxotetradecanoyl-CoA <=> (S)-3-hydroxytetradecanoyl-CoA + NAD(+) | intracellular | 1.1.1.211, 1.1.1.35 | PCRYO_RS07850 or fadB | -
(S)-3-Hydroxytetradecanoyl-CoA hydro-lyase | H2O + trans-tetradec-2-enoyl-CoA <=> (S)-3-hydroxytetradecanoyl-CoA | intracellular | 4.2.1.17, 4.2.1.74 | PCRYO_RS07850 or fadB | -
Aldehyde:NAD+ oxidoreductase | H2O + aldehyde + NAD(+) <=> 2 H(+) + NADH(2-) + fatty acid anion | intracellular | 1.2.1.3, 1.2.1.5 | amaB or PCRYO_RS05235 or PCRYO_RS06240 or PCRYO_RS09275 or exaC or MetaCyc_GHE9_850_MONOMER or MetaCyc_GHE9_923_MONOMER or MetaCyc_GHE9_1045_MONOMER or MetaCyc_GHE9_1115_MONOMER or MetaCyc_GHE9_1854_MONOMER or MetaCyc_GHE9_1899_MONOMER or MetaCyc_GHE9_1246_MONOMER or MetaCyc_GHE9_1885_MONOMER | -
Decanoyl-CoA:(acceptor) 2,3-oxidoreductase | H(+) + FADH2 + trans-dec-2-enoyl-CoA <=> H(+) + decanoyl-CoA + FAD | intracellular | 1.3.3.6, 1.3.8.7, 1.3.8.8, 1.3.99.-, 1.3.99.13, 1.3.99.3 | PCRYO_RS10835 | -
Decanoyl-CoA:acetyl-CoA C-acyltransferase | CoA + 3-oxolauroyl-CoA <=> acetyl-CoA(4-) + decanoyl-CoA | intracellular | 2.3.1.155, 2.3.1.16, 2.3.1.9 | fadA | -
butanoyl-CoA:acetyl-CoA C-butanoyltransferase | CoA + 3-oxohexanoyl-CoA <=> acetyl-CoA(4-) + butanoyl-CoA | intracellular | 2.3.1.155, 2.3.1.16, 2.3.1.9 | PCRYO_RS01455 or PCRYO_RS05500 or PCRYO_RS06340 or pcaF or PCRYO_RS07845 or fadA | -
Hexanoyl-CoA:acetyl-CoA C-acyltransferase | CoA + 3-oxooctanoyl-CoA <=> acetyl-CoA(4-) + hexanoyl-CoA | intracellular | 2.3.1.155, 2.3.1.16, 2.3.1.9 | fadA | -
Octanoyl-CoA:acetyl-CoA C-acyltransferase | CoA + 3-oxodecanoyl-CoA <=> acetyl-CoA(4-) + octanoyl-CoA(4-) | intracellular | 2.3.1.155, 2.3.1.16, 2.3.1.9 | fadA | -
Lauroyl-CoA:acetyl-CoA C-acyltransferase | CoA + 3-oxotetradecanoyl-CoA <=> acetyl-CoA(4-) + lauroyl-CoA(4-) | intracellular | 2.3.1.155, 2.3.1.16, 2.3.1.9 | fadA | -
myristoyl-CoA:acetylCoA C-myristoyltransferase | CoA + 3-oxopalmitoyl-CoA(4-) <=> acetyl-CoA(4-) + myristoyl-CoA(4-) | intracellular | 2.3.1.155, 2.3.1.16, 2.3.1.9 | fadA | -
Acetyl-CoA:acetyl-CoA C-acetyltransferase | CoA + acetoacetyl-CoA(4-) <=> 2 acetyl-CoA(4-) | intracellular | 2.3.1.16, 2.3.1.9 | PCRYO_RS01455 or PCRYO_RS05500 or PCRYO_RS06340 or pcaF or PCRYO_RS07845 | -
Tetradecanoyl-CoA:(acceptor) 2,3-oxidoreductase | H(+) + myristoyl-CoA(4-) + FAD <=> H(+) + FADH2 + trans-tetradec-2-enoyl-CoA | intracellular | 1.3.3.6, 1.3.8.7, 1.3.8.8, 1.3.8.9, 1.3.99.-, 1.3.99.13, 1.3.99.3 | PCRYO_RS10835 | -
Lauroyl-CoA:(acceptor) 2,3-oxidoreductase | H(+) + lauroyl-CoA(4-) + FAD <=> H(+) + FADH2 + trans-dodec-2-enoyl-CoA(4-) | intracellular | 1.3.3.6, 1.3.8.7, 1.3.8.8, 1.3.99.-, 1.3.99.13, 1.3.99.3 | PCRYO_RS10835 | -
Octanoyl-CoA:oxygen 2-oxidoreductase | H(+) + octanoyl-CoA(4-) + FAD <=> H(+) + FADH2 + trans-oct-2-enoyl-CoA | intracellular | 1.3.3.6, 1.3.8.7, 1.3.8.8, 1.3.99.-, 1.3.99.13, 1.3.99.3 | PCRYO_RS10835 | -
Hexanoyl-CoA:(acceptor) 2,3-oxidoreductase | H(+) + FADH2 + trans-hex-2-enoyl-CoA <=> H(+) + hexanoyl-CoA + FAD | intracellular | 1.3.3.6, 1.3.8.1, 1.3.8.7, 1.3.8.8, 1.3.99.-, 1.3.99.13, 1.3.99.2, 1.3.99.3 | PCRYO_RS10835 or PCRYO_RS04455 | -
Butanoyl-CoA:oxygen 2-oxidoreductase | H(+) + crotonoyl-CoA(4-) + FADH2 <=> H(+) + butanoyl-CoA + FAD | intracellular | 1.3.3.6, 1.3.8.1, 1.3.8.7, 1.3.99.-, 1.3.99.2, 1.3.99.3 | PCRYO_RS10835 or PCRYO_RS04455 | -
cis,cis-3,6-Dodecadienoyl-CoA delta3-cis-delta2-trans-isomerase | trans,cis-Lauro-2,6-dienoyl-CoA <=> cis,cis-3,6-Dodecadienoyl-CoA | intracellular | 5.3.3.8 | PCRYO_RS07850 or fadB | -
Glutaryl-CoA:(acceptor) 2,3-oxidoreductase (decarboxylating) | H(+) + CO(2) + crotonoyl-CoA(4-) + FADH2 <=> 2 H(+) + glutaryl-CoA(5-) + FAD | intracellular | 1.3.8.6, 1.3.99.7 | PCRYO_RS04230 | -
Palmitate:CoA ligase (AMP-forming) | diphosphate(3-) + AMP + palmitoyl-CoA <=> palmitate + CoA + ATP | intracellular | 6.2.1.12, 6.2.1.3 | PCRYO_RS11010 or PCRYO_RS11015 | -

Genes: PCRYO_RS10835, PCRYO_RS04455, PCRYO_RS07850, fadB, PCRYO_RS06335, MetaCyc_GHE9_777_MONOMER, MetaCyc_GHE9_1051_MONOMER, MetaCyc_GHE9_1545_MONOMER, PCRYO_RS01455, PCRYO_RS05500, PCRYO_RS06340, pcaF, PCRYO_RS07845, fadA, PCRYO_RS00090, PCRYO_RS07290, PCRYO_RS09925, MetaCyc_GHE9_18_MONOMER, MetaCyc_GHE9_19_MONOMER, MetaCyc_GHE9_890_MONOMER, MetaCyc_GHE9_1042_MONOMER, MetaCyc_GHE9_1823_MONOMER, MetaCyc_GHE9_1981_MONOMER, PCRYO_RS04230, amaB, PCRYO_RS05235, PCRYO_RS06240, PCRYO_RS09275, exaC, MetaCyc_GHE9_850_MONOMER, MetaCyc_GHE9_923_MONOMER, MetaCyc_GHE9_1045_MONOMER, MetaCyc_GHE9_1115_MONOMER, MetaCyc_GHE9_1854_MONOMER, MetaCyc_GHE9_1899_MONOMER, MetaCyc_GHE9_1246_MONOMER, MetaCyc_GHE9_1885_MONOMER, PCRYO_RS11010, PCRYO_RS11015

Subsystem: Fatty acid degradation